One subsystem of Gut microbiome atlas model msp_0998, a genome-scale metabolic model of unclassified Candidatus Gastranaerophilales (metagenomic species pangenome msp_0998): 5 reactions.
The model file names no subsystems; reactions are grouped by the subsystem or pathway that their identifiers have in BiGG, VMH, KEGG or MetaCyc, so a group may be only a fragment of its pathway.

reaction | equation | compartment | EC | gene rule | PMID
4-Hydroxy-2-oxoglutarate glyoxylate-lyase | 4-Hydroxy-2-oxoglutarate → Pyruvate + Glyoxalate | cytosol | 4.1.3.16, 4.1.1.3, 4.1.2.14 | - | -
glycine synthase | NAD + Glycine + Tetrahydrofolate ⇌ NADH + CO2 + NH3 + 5-10-Methylenetetrahydrofolate | cytosol | 2.1.2.10 | - | -
2-Phosphoglycolate phosphohydrolase | H2O + 2-Phosphoglycolate → Phosphate + H+ + Glycolate | cytosol | 3.1.3.18 | - | -
(S)-2-Hydroxy-acid:oxygen 2-oxidoreductase | O2 + Glycolate → H2O2 + Glyoxalate | cytosol | 1.1.3.15 | - | -
(R)-3-Hydroxybutanoyl-CoA:NADP+ oxidoreductase | NADPH + H+ + Acetoacetyl-CoA → NADP + (R)-3-Hydroxybutanoyl-CoA | cytosol | 1.1.1.36 | - | -

Subsystem: Glyoxylate and dicarboxylate metabolism